Phosphatidylethanolamine biosynthesis in Actinobacillus delphinicola

Class: Phospholipid metabolism. Proteins placed by automatic annotation (unreviewed entries).

Sub-pathway: phosphatidylethanolamine from CDP-diacylglycerol
Step 2 of 2: phosphatidylserine decarboxylase (EC 4.1.1.65). Genes: psd_3 (NCTC12871_01067, A0A448TUK0)
  a 1,2-diacyl-sn-glycero-3-phospho-L-serine + H(+) = a 1,2-diacyl-sn-glycero-3-phosphoethanolamine + CO2 [RHEA:20828]
